N-acetylneuraminate degradation in Trabulsiella guamensis ATCC 49490

Class: Amino-sugar metabolism. Proteins placed by automatic annotation (unreviewed entries).

Sub-pathway: D-fructose 6-phosphate from N-acetylneuraminate
Step 1 of 5: N-acetylneuraminate lyase (EC 4.1.3.3). Genes: nanA (GTGU_03834, A0A084ZS89)
  aceneuramate = aldehydo-N-acetyl-D-mannosamine + pyruvate [RHEA:23296]
Step 3 of 5: N-acylglucosamine-6-phosphate 2-epimerase (EC 5.1.3.9). Genes: nanE (GTGU_02586, A0A085A890)
  an N-acyl-D-glucosamine 6-phosphate = an N-acyl-D-mannosamine 6-phosphate [RHEA:23932]
Step 5 of 5: glucosamine-6-phosphate deaminase (EC 3.5.99.6). Genes: nagB (GTGU_03393, A0A084ZZ73)
  alpha-D-glucosamine 6-phosphate + H2O = beta-D-fructose 6-phosphate + NH4(+) [RHEA:12172]
